Organism: Rattus norvegicus. Proteins placed by automatic annotation (unreviewed entries).

Member: phosphatidylinositol-4,5-bisphosphate 3-kinase (EC 2.7.1.153). Genes: Pik3cg (A0A8I6AKZ7)
  a 1,2-diacyl-sn-glycero-3-phospho-(1D-myo-inositol-4,5-bisphosphate) + ATP = a 1,2-diacyl-sn-glycero-3-phospho-(1D-myo-inositol-3,4,5-trisphosphate) + ADP + H(+) [RHEA:21292]
Member: phosphatidylinositol-4,5-bisphosphate 3-kinase (EC 2.7.1.153); phosphatidylinositol 3-kinase (EC 2.7.1.137). Genes: Pik3cd (A0A8I5Y949)
  a 1,2-diacyl-sn-glycero-3-phospho-(1D-myo-inositol-4,5-bisphosphate) + ATP = a 1,2-diacyl-sn-glycero-3-phospho-(1D-myo-inositol-3,4,5-trisphosphate) + ADP + H(+) [RHEA:21292]
  a 1,2-diacyl-sn-glycero-3-phospho-(1D-myo-inositol) + ATP = a 1,2-diacyl-sn-glycero-3-phospho-(1D-myo-inositol-3-phosphate) + ADP + H(+) [RHEA:12709]
  1-octadecanoyl-2-(5Z,8Z,11Z,14Z)-eicosatetraenoyl-sn-glycero-3-phospho-1D-myo-inositol 4,5-bisphosphate + ATP = 1-octadecanoyl-2-(5Z,8Z,11Z,14Z-eicosatetraenoyl)-sn-glycero-3-phospho-(1D-myo-inositol 3,4,5-triphosphate) + ADP + H(+) [RHEA:43396]
Member: phosphatidylinositol-4,5-bisphosphate 3-kinase (EC 2.7.1.153); non-specific serine/threonine protein kinase (EC 2.7.11.1); phosphatidylinositol 3-kinase (EC 2.7.1.137); phosphatidylinositol-4-phosphate 3-kinase (EC 2.7.1.154). Genes: Pik3cg (D3ZFJ0)
  a 1,2-diacyl-sn-glycero-3-phospho-(1D-myo-inositol-4,5-bisphosphate) + ATP = a 1,2-diacyl-sn-glycero-3-phospho-(1D-myo-inositol-3,4,5-trisphosphate) + ADP + H(+) [RHEA:21292]
  L-seryl-[protein] + ATP = O-phospho-L-seryl-[protein] + ADP + H(+) [RHEA:17989]
  a 1,2-diacyl-sn-glycero-3-phospho-(1D-myo-inositol) + ATP = a 1,2-diacyl-sn-glycero-3-phospho-(1D-myo-inositol-3-phosphate) + ADP + H(+) [RHEA:12709]
  a 1,2-diacyl-sn-glycero-3-phospho-(1D-myo-inositol 4-phosphate) + ATP = a 1,2-diacyl-sn-glycero-3-phospho-(1D-myo-inositol-3,4-bisphosphate) + ADP + H(+) [RHEA:18373]
Member: phosphatidylinositol-4,5-bisphosphate 3-kinase (EC 2.7.1.153); non-specific serine/threonine protein kinase (EC 2.7.11.1). Genes: Pik3cb (G3V839)
  a 1,2-diacyl-sn-glycero-3-phospho-(1D-myo-inositol-4,5-bisphosphate) + ATP = a 1,2-diacyl-sn-glycero-3-phospho-(1D-myo-inositol-3,4,5-trisphosphate) + ADP + H(+) [RHEA:21292]
  L-seryl-[protein] + ATP = O-phospho-L-seryl-[protein] + ADP + H(+) [RHEA:17989]
  1-octadecanoyl-2-(5Z,8Z,11Z,14Z)-eicosatetraenoyl-sn-glycero-3-phospho-1D-myo-inositol 4,5-bisphosphate + ATP = 1-octadecanoyl-2-(5Z,8Z,11Z,14Z-eicosatetraenoyl)-sn-glycero-3-phospho-(1D-myo-inositol 3,4,5-triphosphate) + ADP + H(+) [RHEA:43396]
Member: phosphatidylinositol-4,5-bisphosphate 3-kinase (EC 2.7.1.153). Genes: Pik3cd (D4A5Q1)
  a 1,2-diacyl-sn-glycero-3-phospho-(1D-myo-inositol-4,5-bisphosphate) + ATP = a 1,2-diacyl-sn-glycero-3-phospho-(1D-myo-inositol-3,4,5-trisphosphate) + ADP + H(+) [RHEA:21292]
  1-octadecanoyl-2-(5Z,8Z,11Z,14Z)-eicosatetraenoyl-sn-glycero-3-phospho-1D-myo-inositol 4,5-bisphosphate + ATP = 1-octadecanoyl-2-(5Z,8Z,11Z,14Z-eicosatetraenoyl)-sn-glycero-3-phospho-(1D-myo-inositol 3,4,5-triphosphate) + ADP + H(+) [RHEA:43396]

Pathway: phosphatidylinositol phosphate biosynthesis (phospholipid metabolism) in Rattus norvegicus.
